L-lysine degradation via saccharopine pathway in Aotus nancymaae

Class: Amino-acid degradation. Proteins placed by automatic annotation (unreviewed entries).

Sub-pathway: glutaryl-CoA from L-lysine
Step 1 of 6: saccharopine dehydrogenase (NADP(+), L-lysine-forming) (EC 1.5.1.8); saccharopine dehydrogenase (NAD(+), L-glutamate-forming) (EC 1.5.1.9). Genes: ENSANAG00000037715.1 (A0A2K5F5X5)
  L-saccharopine + NADP(+) + H2O = L-lysine + 2-oxoglutarate + NADPH + H(+) [RHEA:19373]
  L-saccharopine + NAD(+) + H2O = (S)-2-amino-6-oxohexanoate + L-glutamate + NADH + H(+) [RHEA:24520]
Step 6 of 6: dihydrolipoyllysine-residue succinyltransferase (EC 2.3.1.61). Genes: ENSANAG00000035966.1 (A0A2K5EUQ6)
  N(6)-[(R)-dihydrolipoyl]-L-lysyl-[protein] + succinyl-CoA = N(6)-[(R)-S(8)-succinyldihydrolipoyl]-L-lysyl-[protein] + CoA [RHEA:15213]

Not placed at a step:
Other members. Genes: ENSANAG00000037715.1 (A0A2K5F5N5)
